Organism: Gimesia benthica. Proteins placed by automatic annotation (unreviewed entries).

Sub-pathway: IMP from 5-formamido-1-(5-phospho-D-ribosyl)imidazole-4-carboxamide
Step 1 of 1: IMP cyclohydrolase (EC 3.5.4.10); phosphoribosylaminoimidazolecarboxamide formyltransferase (EC 2.1.2.3). Genes: purH (F1728_29080, A0A6I6AMM5)
  IMP + H2O = 5-formamido-1-(5-phospho-D-ribosyl)imidazole-4-carboxamide [RHEA:18445]
  (6R)-10-formyltetrahydrofolate + 5-amino-1-(5-phospho-beta-D-ribosyl)imidazole-4-carboxamide = 5-formamido-1-(5-phospho-D-ribosyl)imidazole-4-carboxamide + (6S)-5,6,7,8-tetrahydrofolate [RHEA:22192]

Sub-pathway: N(1)-(5-phospho-D-ribosyl)glycinamide from 5-phospho-alpha-D-ribose 1-diphosphate
Step 1 of 2: amidophosphoribosyltransferase (EC 2.4.2.14). Genes: purF (F1728_17445, A0A6I6AEE6)
  5-phospho-beta-D-ribosylamine + L-glutamate + diphosphate = 5-phospho-alpha-D-ribose 1-diphosphate + L-glutamine + H2O [RHEA:14905]
Step 2 of 2: phosphoribosylamine--glycine ligase (EC 6.3.4.13). Genes: purD (F1728_03080, A0A6I6A9G3)
  5-phospho-beta-D-ribosylamine + glycine + ATP = N(1)-(5-phospho-beta-D-ribosyl)glycinamide + ADP + phosphate + H(+) [RHEA:17453]

Sub-pathway: N(2)-formyl-N(1)-(5-phospho-D-ribosyl)glycinamide from N(1)-(5-phospho-D-ribosyl)glycinamide (10-formyl THF route)
Step 1 of 1: phosphoribosylglycinamide formyltransferase 1 (EC 2.1.2.2). Genes: purN (F1728_18170, A0A6I6AIK2)
  N(1)-(5-phospho-beta-D-ribosyl)glycinamide + (6R)-10-formyltetrahydrofolate = N(2)-formyl-N(1)-(5-phospho-beta-D-ribosyl)glycinamide + (6S)-5,6,7,8-tetrahydrofolate + H(+) [RHEA:15053]

Sub-pathway: 5-amino-1-(5-phospho-D-ribosyl)imidazole from N(2)-formyl-N(1)-(5-phospho-D-ribosyl)glycinamide
Step 1 of 2: phosphoribosylformylglycinamidine synthase (EC 6.3.5.3). Genes: purL (F1728_09060, A0A6I6A9T1)
  N(2)-formyl-N(1)-(5-phospho-beta-D-ribosyl)glycinamide + L-glutamine + ATP + H2O = 2-formamido-N(1)-(5-O-phospho-beta-D-ribosyl)acetamidine + L-glutamate + ADP + phosphate + H(+) [RHEA:17129]
Step 2 of 2: phosphoribosylformylglycinamidine cyclo-ligase (EC 6.3.3.1). Genes: purM (F1728_11595, A0A6I6ABA8)
  2-formamido-N(1)-(5-O-phospho-beta-D-ribosyl)acetamidine + ATP = 5-amino-1-(5-phospho-beta-D-ribosyl)imidazole + ADP + phosphate + H(+) [RHEA:23032]

Sub-pathway: 5-amino-1-(5-phospho-D-ribosyl)imidazole-4-carboxylate from 5-amino-1-(5-phospho-D-ribosyl)imidazole (N5-CAIR route)
Step 1 of 2: 5-(carboxyamino)imidazole ribonucleotide synthase (EC 6.3.4.18). Genes: purK (F1728_10815, A0A6I6ADS2)
  5-amino-1-(5-phospho-beta-D-ribosyl)imidazole + hydrogencarbonate + ATP = 5-carboxyamino-1-(5-phospho-D-ribosyl)imidazole + ADP + phosphate + 2 H(+) [RHEA:19317]
Step 2 of 2: 5-(carboxyamino)imidazole ribonucleotide mutase (EC 5.4.99.18). Genes: purE (F1728_10810, A0A6I6AAK0)
  5-carboxyamino-1-(5-phospho-D-ribosyl)imidazole + H(+) = 5-amino-1-(5-phospho-D-ribosyl)imidazole-4-carboxylate [RHEA:13193]

Sub-pathway: 5-amino-1-(5-phospho-D-ribosyl)imidazole-4-carboxamide from 5-amino-1-(5-phospho-D-ribosyl)imidazole-4-carboxylate
Step 1 of 2: phosphoribosylaminoimidazolesuccinocarboxamide synthase (EC 6.3.2.6). Genes: purC (F1728_11135, A0A6I6ADJ5)
  5-amino-1-(5-phospho-D-ribosyl)imidazole-4-carboxylate + L-aspartate + ATP = (2S)-2-[5-amino-1-(5-phospho-beta-D-ribosyl)imidazole-4-carboxamido]succinate + ADP + phosphate + 2 H(+) [RHEA:22628]
Step 2 of 2: adenylosuccinate lyase (EC 4.3.2.2). Genes: F1728_20255 (A0A6I6AJQ6)
  (2S)-2-[5-amino-1-(5-phospho-beta-D-ribosyl)imidazole-4-carboxamido]succinate = 5-amino-1-(5-phospho-beta-D-ribosyl)imidazole-4-carboxamide + fumarate [RHEA:23920]
  N(6)-(1,2-dicarboxyethyl)-AMP = fumarate + AMP [RHEA:16853]

Pathway: IMP biosynthesis via de novo pathway (purine metabolism) in Gimesia benthica.
